Organism: Corvus brachyrhynchos. Proteins placed by automatic annotation (unreviewed entries).

Sub-pathway: D-glyceraldehyde 3-phosphate and glycerone phosphate from D-glucose
Step 1 of 4: hexokinase (EC 2.7.1.1); glucokinase (EC 2.7.1.2). Genes: N302_02059 (A0A091F4T2), N302_07332 (A0A091FAX7)
  D-glucose + ATP = D-glucose 6-phosphate + ADP + H(+) [RHEA:17825]
  a D-hexose + ATP = a D-hexose 6-phosphate + ADP + H(+) [RHEA:22740]
  D-fructose + ATP = D-fructose 6-phosphate + ADP + H(+) [RHEA:16125]
Step 1 of 4: hexokinase (EC 2.7.1.1); glucokinase (EC 2.7.1.2); mannokinase (EC 2.7.1.7). Genes: N302_05319 (A0A091EGK8)
  D-glucose + ATP = D-glucose 6-phosphate + ADP + H(+) [RHEA:17825]
  a D-hexose + ATP = a D-hexose 6-phosphate + ADP + H(+) [RHEA:22740]
  D-fructose + ATP = D-fructose 6-phosphate + ADP + H(+) [RHEA:16125]
  D-mannose + ATP = D-mannose 6-phosphate + ADP + H(+) [RHEA:11028]
Step 2 of 4: glucose-6-phosphate isomerase (EC 5.3.1.9). Genes: pgi (N302_14100, A0A091FG95)
  alpha-D-glucose 6-phosphate = beta-D-fructose 6-phosphate [RHEA:11816]
Step 3 of 4: 6-phosphofructokinase (EC 2.7.1.11). Genes: N302_13781 (A0A091EI39), N302_03997 (A0A091EZX8), N302_08690 (A0A091F3V0), N302_08691 (A0A091FPP8)
  beta-D-fructose 6-phosphate + ATP = beta-D-fructose 1,6-bisphosphate + ADP + H(+) [RHEA:16109]
Step 4 of 4: fructose-bisphosphate aldolase (EC 4.1.2.13). Genes: N302_05538 (A0A091EU68), N302_16363 (A0A091F4J9)
  beta-D-fructose 1,6-bisphosphate = D-glyceraldehyde 3-phosphate + dihydroxyacetone phosphate [RHEA:14729]

Sub-pathway: D-glyceraldehyde 3-phosphate from glycerone phosphate
Step 1 of 1: triose-phosphate isomerase (EC 5.3.1.1); methylglyoxal synthase (EC 4.2.3.3). Genes: N302_08117 (A0A091EL23)
  D-glyceraldehyde 3-phosphate = dihydroxyacetone phosphate [RHEA:18585]
  dihydroxyacetone phosphate = methylglyoxal + phosphate [RHEA:17937]

Sub-pathway: pyruvate from D-glyceraldehyde 3-phosphate
Step 1 of 5: glyceraldehyde-3-phosphate dehydrogenase (phosphorylating) (EC 1.2.1.12); glyceraldehyde-3-phosphate dehydrogenase (NAD(P)(+)) (phosphorylating) (EC 1.2.1.59). Genes: N302_08099 (A0A091EL08)
  D-glyceraldehyde 3-phosphate + phosphate + NAD(+) = (2R)-3-phospho-glyceroyl phosphate + NADH + H(+) [RHEA:10300]
  S-nitroso-L-cysteinyl-[GAPDH] + L-cysteinyl-[protein] = L-cysteinyl-[GAPDH] + S-nitroso-L-cysteinyl-[protein] [RHEA:66684]
Step 4 of 5: phosphopyruvate hydratase (EC 4.2.1.11). Genes: N302_14244 (A0A091F3S0)
  (2R)-2-phosphoglycerate = phosphoenolpyruvate + H2O [RHEA:10164]
Step 5 of 5: pyruvate kinase (EC 2.7.1.40). Genes: N302_03858 (A0A091ELN2)
  pyruvate + ATP = phosphoenolpyruvate + ADP + H(+) [RHEA:18157]

Not placed at a step:
Other members. Genes: N302_08119 (A0A091EIJ1), N302_08729 (A0A091FBU5)

Pathway: glycolysis (carbohydrate degradation) in Corvus brachyrhynchos.
